L-proline biosynthesis in Botrytis porri

Class: Amino-acid biosynthesis. Proteins placed by automatic annotation (unreviewed entries).

Sub-pathway: L-glutamate 5-semialdehyde from L-glutamate
Step 2 of 2: glutamate-5-semialdehyde dehydrogenase (EC 1.2.1.41). Genes: BPOR_0923g00020 (A0A4Z1K7K8)
  L-glutamate 5-semialdehyde + phosphate + NADP(+) = L-glutamyl 5-phosphate + NADPH + H(+) [RHEA:19541]

Sub-pathway: L-glutamate 5-semialdehyde from L-ornithine
Step 1 of 1: ornithine aminotransferase (EC 2.6.1.13). Genes: BPOR_1259g00010 (A0A4Z1KAP2)
  a 2-oxocarboxylate + L-ornithine = L-glutamate 5-semialdehyde + an L-alpha-amino acid [RHEA:13877]

Sub-pathway: L-proline from L-glutamate 5-semialdehyde
Step 1 of 1: pyrroline-5-carboxylate reductase (EC 1.5.1.2). Genes: BPOR_0232g00130 (A0A4Z1KMN6)
  L-proline + NADP(+) = (S)-1-pyrroline-5-carboxylate + NADPH + 2 H(+) [RHEA:14109]
